Organism: Danio rerio

Receptors in cell-cell communication lists:
- ddr2b: listed by ConnectomeDB2025; inferred from the human pair; PMID 36233024
- itga2.2: listed by ConnectomeDB2025; inferred from the human pair; PMID 36233024
- itgb1a: listed by ConnectomeDB2025; inferred from the human pair; PMID 36233024

Ligand: col11a1a